A KEGG organism pathway
Organism: Aliinostoc maniaoense TIOX60
Projected from a reference pathway through KEGG orthologs, so not all of it need apply to this organism.
Only part of this genome's gene assignments is listed here.

[Reactions]
* (2S,4S)-4-Hydroxy-2,3,4,5-tetrahydrodipicolinate => 2,3,4,5-Tetrahydrodipicolinate. 2,3,4,5-Tetrahydrodipicolinate + NAD+ + H2O <=> (2S,4S)-4-Hydroxy-2,3,4,5-tetrahydrodipicolinate + NADH + H+ (R04198, EC 1.17.1.8). Catalysed by 4-hydroxy-tetrahydrodipicolinate reductase: dapB (ACPZ3T_17615).
* (2S,4S)-4-Hydroxy-2,3,4,5-tetrahydrodipicolinate => 2,3,4,5-Tetrahydrodipicolinate. 2,3,4,5-Tetrahydrodipicolinate + NADP+ + H2O <=> (2S,4S)-4-Hydroxy-2,3,4,5-tetrahydrodipicolinate + NADPH + H+ (R04199, EC 1.17.1.8). Catalysed by 4-hydroxy-tetrahydrodipicolinate reductase: dapB.
* LL-2,6-Diaminoheptanedioate <=> meso-2,6-Diaminoheptanedioate (R02735, EC 5.1.1.7). Catalysed by diaminopimelate epimerase: dapF (ACPZ3T_02130).

This pathway is Lysine biosynthesis - Aliinostoc maniaoense TIOX60.
KEGG pathway amat00300
Class: Metabolism > Amino acid metabolism
